# Cell wall organisation > pectin > rhamnogalacturonan I > modification and degradation > beta-galactosidase (BGAL)

Organism: Quercus lobata
Source: MapMan bin assignment (PLAZA 5.0)

Genes assigned to this bin (21):
LOC115950625, LOC115962442, LOC115963780, LOC115964030, LOC115967881, LOC115969406, LOC115974413, LOC115976115, LOC115976117, LOC115988662, LOC115989438, QL04p061637, QL04p061678, QL05p012111, QL06p022390, QL07p041145, QL09p033749, QL09p033767, QL11p001338, QL11p001351, QL11p050160

Identifier: 21.3.2.2.3
Parent bin: Cell wall organisation > pectin > rhamnogalacturonan I > modification and degradation
